EMBL GEMs Desulfurispirillum indicum S5: Membrane Lipid Metabolism
Organism: Desulfurispirillum indicum S5
47 reactions and 17 genes.
The model file names no subsystems; reactions are grouped by the subsystem or pathway that their identifiers have in BiGG, VMH, KEGG or MetaCyc, so a group may be only a fragment of its pathway.

reaction | equation | compartment | EC | gene rule | PMID
ACOAD3f: Acyl-CoA dehydrogenase (octanoyl-CoA) | FAD + Octanoyl-CoA (n-C8:0CoA) ⇌ FADH2 + Trans-Oct-2-enoyl-CoA | cytosol | 1.3.99.3 | - | -
ECOAH3: 3-hydroxyacyl-CoA dehydratase (3-hydroxyoctanoyl-CoA) | (S)-3-Hydroxyoctanoyl-CoA ⇌ H2O + Trans-Oct-2-enoyl-CoA | cytosol | 4.2.1.74 | WP_013506013.1 | -
ACOAD5f: Acyl-CoA dehydrogenase (dodecanoyl-CoA) | Dodecanoyl-CoA (n-C12:0CoA) + FAD → Trans-Dodec-2-enoyl-CoA + FADH2 | cytosol | 1.3.99.3 | - | -
ECOAH5: 3-hydroxyacyl-CoA dehydratase (3-hydroxydodecanoyl-CoA) | (S)-3-Hydroxydodecanoyl-CoA ⇌ Trans-Dodec-2-enoyl-CoA + H2O | cytosol | 4.2.1.74 | WP_013506013.1 | -
ACOAD6f: Acyl-CoA dehydrogenase (tetradecanoyl-CoA) | FAD + Tetradecanoyl-CoA (n-C14:0CoA) ⇌ FADH2 + Trans-Tetradec-2-enoyl-CoA | cytosol | 1.3.99.3 | - | -
CTECOAI6: 3-cis-2-trans-enoyl-CoA isomerase | Tetradecenoyl-CoA (n-C14:1CoA) ⇌ Trans-Tetradec-2-enoyl-CoA | cytosol | 5.3.3.8 | WP_013506013.1 or WP_013506209.1 | -
ECOAH6: 3-hydroxyacyl-CoA dehydratase (3-hydroxytetradecanoyl-CoA) | (S)-3-Hydroxytetradecanoyl-CoA ⇌ H2O + Trans-Tetradec-2-enoyl-CoA | cytosol | 4.2.1.74 | WP_013506013.1 | -
CTECOAI7: 3-cis-2-trans-enoyl-CoA isomerase | Hexadecenoyl-CoA (n-C16:1CoA) ⇌ Trans-Hexadec-2-enoyl-CoA | cytosol | 5.3.3.8 | WP_013506013.1 or WP_013506209.1 | -
ACOAD7f: Acyl-CoA dehydrogenase (hexadecanoyl-CoA) | FAD + Palmitoyl-CoA (n-C16:0CoA) ⇌ FADH2 + Trans-Hexadec-2-enoyl-CoA | cytosol | 1.3.99.3 | - | -
ECOAH7: 3-hydroxyacyl-CoA dehydratase (3-hydroxyhexadecanoyl-CoA) | (S)-3-Hydroxyhexadecanoyl-CoA ⇌ H2O + Trans-Hexadec-2-enoyl-CoA | cytosol | 4.2.1.74 | WP_013506013.1 | -
CTECOAI8: 3-cis-2-trans-enoyl-CoA isomerase | Octadecenoyl-CoA (n-C18:1CoA) ⇌ Trans-Octadec-2-enoyl-CoA | cytosol | 5.3.3.8 | WP_013506013.1 or WP_013506209.1 | -
ECOAH8: 3-hydroxyacyl-CoA dehydratase (3-hydroxyoctadecanoyl-CoA) | (S)-3-Hydroxyoctadecanoyl-CoA ⇌ H2O + Trans-Octadec-2-enoyl-CoA | cytosol | 4.2.1.134 | WP_013506013.1 | -
ACACT1r: Acetyl-CoA C-acetyltransferase | 2 Acetyl-CoA ⇌ Acetoacetyl-CoA + CoA | cytosol | 2.3.1.9 | WP_013505874.1 or WP_013506015.1 or WP_013506024.1 | -
HACD1: 3-hydroxyacyl-CoA dehydrogenase (acetoacetyl-CoA) | Acetoacetyl-CoA + H+ + NADH ⇌ (S)-3-Hydroxybutanoyl-CoA + NAD+ | cytosol | 1.1.1.35 | WP_013506014.1 | -
ECOAH1: 3-hydroxyacyl-CoA dehydratase (3-hydroxybutanoyl-CoA) | (S)-3-Hydroxybutanoyl-CoA ⇌ Crotonoyl-CoA + H2O | cytosol | 4.2.1.55 | WP_013506013.1 | -
HACD1i: 3-hydroxyacyl-CoA dehydrogenase (acetoacetyl-CoA) | (S)-3-Hydroxybutanoyl-CoA + NAD+ → Acetoacetyl-CoA + H+ + NADH | cytosol | 1.1.1.35 | WP_013506209.1 | -
ACACT2r: Acetyl-CoA C-acyltransferase (butanoyl-CoA) (r) | Acetyl-CoA + Butanoyl-CoA ⇌ 3-Oxohexanoyl-CoA + CoA | cytosol | 2.3.1.9 | WP_013505874.1 or WP_013506015.1 or WP_013506024.1 | -
HACD2: 3-hydroxyacyl-CoA dehydrogenase (3-oxohexanoyl-CoA) | 3-Oxohexanoyl-CoA + H+ + NADH ⇌ (S)-3-Hydroxyhexanoyl-CoA + NAD+ | cytosol | 1.1.1.35 | WP_013506014.1 or WP_013506025.1 | -
ECOAH2: 3-hydroxyacyl-CoA dehydratase (3-hydroxyhexanoyl-CoA) | (S)-3-Hydroxyhexanoyl-CoA ⇌ H2O + Trans-Hex-2-enoyl-CoA | cytosol | 4.2.1.74 | WP_013506013.1 | -
HACD2i: 3-hydroxyacyl-CoA dehydrogenase (3-oxohexanoyl-CoA) | (S)-3-Hydroxyhexanoyl-CoA + NAD+ → 3-Oxohexanoyl-CoA + H+ + NADH | cytosol | 1.1.1.35 | WP_013506209.1 | -
ACACT3r: Acetyl-CoA C-acyltransferase (hexanoyl-CoA) (r) | Acetyl-CoA + Hexanoyl-CoA (n-C6:0CoA) ⇌ 3-Oxooctanoyl-CoA + CoA | cytosol | 2.3.1.9 | WP_013505874.1 or WP_013506015.1 or WP_013506024.1 | -
HACD3: 3-hydroxyacyl-CoA dehydrogenase (3-oxooctanoyl-CoA) | 3-Oxooctanoyl-CoA + H+ + NADH ⇌ (S)-3-Hydroxyoctanoyl-CoA + NAD+ | cytosol | 1.1.1.35 | WP_013506014.1 or WP_013506025.1 | -
HACD3i: 3-hydroxyacyl-CoA dehydrogenase (3-oxooctanoyl-CoA) | (S)-3-Hydroxyoctanoyl-CoA + NAD+ → 3-Oxooctanoyl-CoA + H+ + NADH | cytosol | 1.1.1.35 | WP_013506209.1 | -
ACACT4r: Acetyl-CoA C-acyltransferase (octanoyl-CoA) (r) | Acetyl-CoA + Octanoyl-CoA (n-C8:0CoA) ⇌ 3-Oxodecanoyl-CoA + CoA | cytosol | 2.3.1.9 | WP_013505874.1 or WP_013506015.1 or WP_013506024.1 | -
HACD4: 3-hydroxyacyl-CoA dehydrogenase (3-oxodecanoyl-CoA) | 3-Oxodecanoyl-CoA + H+ + NADH ⇌ (S)-3-Hydroxydecanoyl-CoA + NAD+ | cytosol | 1.1.1.35 | WP_013506014.1 or WP_013506025.1 | -
ECOAH4: 3-hydroxyacyl-CoA dehydratase (3-hydroxydecanoyl-CoA) | (S)-3-Hydroxydecanoyl-CoA ⇌ Trans-Dec-2-enoyl-CoA + H2O | cytosol | 4.2.1.74 | WP_013506013.1 | -
HACD4i: 3-hydroxyacyl-CoA dehydrogenase (3-oxodecanoyl-CoA) | (S)-3-Hydroxydecanoyl-CoA + NAD+ → 3-Oxodecanoyl-CoA + H+ + NADH | cytosol | 1.1.1.35 | WP_013506209.1 | -
ACACT5r: Acetyl-CoA C-acyltransferase (decanoyl-CoA) (r) | 3-Oxododecanoyl-CoA + CoA → Acetyl-CoA + Decanoyl-CoA (n-C10:0CoA) | cytosol | 2.3.1.9 | WP_013505874.1 or WP_013506015.1 or WP_013506024.1 | -
ACACT6r: Acetyl-CoA C-acyltransferase (dodecanoyl-CoA) (r) | Acetyl-CoA + Dodecanoyl-CoA (n-C12:0CoA) ⇌ 3-Oxotetradecanoyl-CoA + CoA | cytosol | 2.3.1.9 | WP_013505874.1 or WP_013506015.1 or WP_013506024.1 | -
HACD6: 3-hydroxyacyl-CoA dehydrogenase (3-oxotetradecanoyl-CoA) | 3-Oxotetradecanoyl-CoA + H+ + NADH ⇌ (S)-3-Hydroxytetradecanoyl-CoA + NAD+ | cytosol | 1.1.1.35 | WP_013506014.1 or WP_013506025.1 | -
HACD6i: 3-hydroxyacyl-CoA dehydrogenase (3-oxotetradecanoyl-CoA) | (S)-3-Hydroxytetradecanoyl-CoA + NAD+ → 3-Oxotetradecanoyl-CoA + H+ + NADH | cytosol | 1.1.1.35 | WP_013506209.1 | -
ACACT7r: Acetyl-CoA C-acyltransferase (tetradecanoyl-CoA) (r) | Acetyl-CoA + Tetradecanoyl-CoA (n-C14:0CoA) ⇌ 3-Oxohexadecanoyl-CoA + CoA | cytosol | 2.3.1.9 | WP_013505874.1 or WP_013506015.1 or WP_013506024.1 | -
HACD7: 3-hydroxyacyl-CoA dehydrogenase (3-oxohexadecanoyl-CoA) | 3-Oxohexadecanoyl-CoA + H+ + NADH ⇌ (S)-3-Hydroxyhexadecanoyl-CoA + NAD+ | cytosol | 1.1.1.35 | WP_013506014.1 or WP_013506025.1 | -
HACD7i: 3-hydroxyacyl-CoA dehydrogenase (3-oxohexadecanoyl-CoA) | (S)-3-Hydroxyhexadecanoyl-CoA + NAD+ → 3-Oxohexadecanoyl-CoA + H+ + NADH | cytosol | 1.1.1.35 | WP_013506209.1 | -
ACACT8r: Acetyl-CoA acyltransferase (hexadecanoyl-CoA), (r) | 3-Oxooctadecanoyl-CoA + CoA ⇌ Acetyl-CoA + Palmitoyl-CoA (n-C16:0CoA) | cytosol | - | WP_013505874.1 or WP_013506015.1 | -
ACCOAC: Acetyl-CoA carboxylase | Acetyl-CoA + ATP + Bicarbonate → ADP + H+ + Malonyl-CoA + Phosphate | cytosol | 6.4.1.2 | WP_013506192.1 and WP_013506193.1 and WP_013506266.1 and WP_013506642.1 | -
MCOATA: Malonyl-CoA-ACP transacylase | Acyl carrier protein + Malonyl-CoA ⇌ CoA + Malonyl-[acyl-carrier protein] | cytosol | 2.3.1.86 | WP_013505217.1 or (WP_013505215.1 and WP_013505217.1) | -
C141SN: Fatty acid biosynthesis (n-C14:1) | Acetoacetyl-ACP + 16 H+ + 5 Malonyl-[acyl-carrier protein] + 11 NADPH → 5 Acyl carrier protein + 5 CO2 + 6 H2O + 11 NADP+ + Cis-tetradec-7-enoyl-[acyl-carrier protein] (n-C14:1) | cytosol | - | - | -
ACOATA: Acetyl-CoA ACP transacylase | Acyl carrier protein + Acetyl-CoA ⇌ Acetyl-ACP + CoA | cytosol | 2.3.1.86 | WP_013505214.1 or WP_041725887.1 or (WP_013505215.1 and WP_041725887.1) | -
KAS14: Beta-ketoacyl-ACP synthase | Acetyl-ACP + H+ + Malonyl-[acyl-carrier protein] → Acyl carrier protein + Acetoacetyl-ACP + CO2 | cytosol | 2.3.1.86 | WP_013505133.1 or WP_013505214.1 or WP_041725887.1 | -
KAS15: Beta-ketoacyl-ACP synthase (2) | Acetyl-CoA + H+ + Malonyl-[acyl-carrier protein] → Acetoacetyl-ACP + CO2 + CoA | cytosol | 2.3.1.180 | WP_013505214.1 or WP_041725887.1 | -
KAS16: 3-hydroxy-myristoyl-ACP synthesis | Dodecanoyl-ACP (n-C12:0ACP) + 2 H+ + Malonyl-[acyl-carrier protein] + NADPH → (R)-3-Hydroxytetradecanoyl-[acyl-carrier protein] + Acyl carrier protein + CO2 + NADP+ | cytosol | - | WP_013505131.1 and WP_013505133.1 | -
MACPD: Malonyl-ACP decarboxylase | H+ + Malonyl-[acyl-carrier protein] → Acetyl-ACP + CO2 | cytosol | 4.1.1.87 | WP_013505214.1 or WP_041725887.1 | -
HACD5: 3-hydroxyacyl-CoA dehydrogenase (3-oxododecanoyl-CoA) | 3-Oxododecanoyl-CoA + H+ + NADH ⇌ (S)-3-Hydroxydodecanoyl-CoA + NAD+ | cytosol | 1.1.1.35 | WP_013506014.1 or WP_013506025.1 | -
HACD5i: 3-hydroxyacyl-CoA dehydrogenase (3-oxododecanoyl-CoA) | (S)-3-Hydroxydodecanoyl-CoA + NAD+ → 3-Oxododecanoyl-CoA + H+ + NADH | cytosol | 1.1.1.35 | WP_013506209.1 | -
HACD8: 3-hydroxyacyl-CoA dehydrogenase (3-oxooctadecanoyl-CoA), peroxisomal | 3-Oxooctadecanoyl-CoA + H+ + NADH ⇌ (S)-3-Hydroxyoctadecanoyl-CoA + NAD+ | cytosol | 1.1.1.35 | WP_013506014.1 | -
HACD8i: 3-hydroxyacyl-CoA dehydrogenase (3-oxooctadecanoyl-CoA) | (S)-3-Hydroxyoctadecanoyl-CoA + NAD+ → 3-Oxooctadecanoyl-CoA + H+ + NADH | cytosol | 1.1.1.35 | WP_013506209.1 | -